Organism: Quercus lobata

Inferred computationally, by protein orthology, from the curated rice pathway; names of forms and residue numbers follow that pathway's proteins.

Steps (the source gives no order; links and order are inferred where one step's product is used by another):

Step 1. Localization of GRF6
Inputs: Homologues of GRF6 [cytosol]
Outputs: Homologues of GRF6 [nucleoplasm]
Where:
  Homologues of GRF6 = any of GRF1, LOC115960335
Followed by: step 2

Step 2. GRF6:GIF1 complex formation
Inputs: AN3 + Homologues of GRF6
Outputs: GRF6:GIF1 complex
Compartment: nucleoplasm
Where:
  GRF6:GIF1 complex = complex of AN3, Homologues of GRF6

Step 3. Localization of IDS1
Inputs: Homologues of IDS1 [cytosol]
Outputs: Homologues of IDS1 [nucleoplasm]
Where:
  Homologues of IDS1 = any of LOC115988712, QL08p057127, QL07p045433
Followed by: step 5, step 6

Step 4. Localization of SNB
Inputs: Homologues of IDS1 [cytosol]
Outputs: Homologues of IDS1 [nucleoplasm]
Followed by: step 5, step 6

Step 5. IDS1:ASP1 complex formation
Inputs: LOC115960884 + Homologues of IDS1
Outputs: IDS1:ASP1 complex
Compartment: nucleoplasm
Where:
  IDS1:ASP1 complex = complex of LOC115960884, Homologues of IDS1

Step 6. SNB:ASP1 complex formation
Inputs: LOC115960884 + Homologues of IDS1
Outputs: IDS1:ASP1 complex
Compartment: nucleoplasm

Step 7. Localization of GAMYB
Inputs: LOC115982750 [cytosol]
Outputs: LOC115982750 [nucleoplasm]

Step 8. Localization of SPL17
Inputs: LOC115953415 [cytosol]
Outputs: LOC115953415 [nucleoplasm]

Step 9. Localization of SPL14
Inputs: LOC115953415 [cytosol]
Outputs: LOC115953415 [nucleoplasm]

Step 10. Conversion of inactive cytokinin to active cytokinin
Inputs: H2O + 9-ribosyl-trans-zeatin 5'-phosphate [cytosol]
Outputs: trans-zeatin [cytosol] + D-ribose 5-phosphate [cytosol]
Catalyst: QL07p037401 [cytosol], hydrolase activity, hydrolyzing N-glycosyl compounds (EC 3.2.2)
Where:
  D-ribose 5-phosphate = D-ribofuranose 5-phosphate(2-)

Step 11. Localization of AFB2
Inputs: Homologues of AFB2 [cytosol]
Outputs: Homologues of AFB like (LOC_Os11g31620) [nucleoplasm]
Where:
  Homologues of AFB2 = any of LOC115976380, QL11p016097
  Homologues of AFB like (LOC_Os11g31620) = any of LOC115976380, QL11p016097

Step 12. Localization of TIR1
Inputs: QL12p024227 [cytosol]
Outputs: QL12p024227 [nucleoplasm]

Genes (13): AN3, GRF1, LOC115953415, LOC115960335, LOC115960884, LOC115976380, LOC115982750, LOC115988712, QL07p037401, QL07p045433, QL08p057127, QL11p016097, QL12p024227

These steps make up the pathway: Reproductive meristem phase change
Plant Reactome R-QLO-9608575; GO: vegetative to reproductive phase transition of meristem (GO:0010228)

Parent pathway: Reproductive structure development